EMBL GEMs Cohaesibacter marisflavi CGMCC 1 9157: Anaplerotic Reactions
Organism: Cohaesibacter marisflavi CGMCC 1 9157
5 reactions and 6 genes.
The model file names no subsystems; reactions are grouped by the subsystem or pathway that their identifiers have in BiGG, VMH, KEGG or MetaCyc, so a group may be only a fragment of its pathway.

1. Malate synthase (MALS), EC 2.3.3.9
   Acetyl-CoA + Glyoxylate + H2O => CoA + H+ + L-Malate  (cytosol)
   Genes: WP_090075189.1

2. Malic enzyme (NADP) (ME2), EC 1.1.1.40
   L-Malate + NADP+ => CO2 + NADPH + Pyruvate  (cytosol)
   Genes: WP_090072712.1

3. Inorganic diphosphatase (PPA), EC 3.6.1.1
   H2O + Diphosphate => H+ + 2 Phosphate  (cytosol)
   Genes: WP_090068434.1 or WP_090071388.1 or WP_090074506.1

4. Inorganic triphosphatase (PPA2), EC 3.6.1.25
   H2O + Inorganic triphosphate => H+ + Phosphate + Diphosphate  (cytosol)
   Genes: WP_090068434.1 or WP_090071388.1

5. Phosphoenolpyruvate carboxykinase (PPCK), EC 4.1.1.49
   ATP + Oxaloacetate => ADP + CO2 + Phosphoenolpyruvate  (cytosol)
   Genes: WP_090075112.1

Genes: WP_090075189.1, WP_090072712.1, WP_090068434.1, WP_090071388.1, WP_090074506.1, WP_090075112.1